One subsystem of EMBL GEMs Lawsonia intracellularis PHE MN1 00, a genome-scale metabolic model of Lawsonia intracellularis PHE MN1 00: 107 reactions and 12 genes.
The model file names no subsystems; reactions are grouped by the subsystem or pathway that their identifiers have in BiGG, VMH, KEGG or MetaCyc, so a group may be only a fragment of its pathway.

1. Acyl-(acyl carrier protein):phosphate acyltransferase (C12:0)
   Dodecanoyl-ACP (n-C12:0ACP) + H+ + Phosphate → Acyl carrier protein + Dodecanoly-phosphate (n-C12:0)  (cytosol)
   Genes: WP_011526245.1

2. Acyl-phosphate:glycerol-3-phosphate acyltransferase (C12:0)
   Dodecanoly-phosphate (n-C12:0) + Glycerol 3-phosphate → 1-dodecanoyl-sn-glycerol 3-phosphate + H+ + Phosphate  (cytosol)
   Genes: WP_011526280.1

3. 1-tetradecanoyl-sn-glycerol 3-phosphate O-acyltransferase (n-C12:0), EC 2.3.1.51
   1-dodecanoyl-sn-glycerol 3-phosphate + Dodecanoyl-ACP (n-C12:0ACP) → Acyl carrier protein + 1,2-didodecanoyl-sn-glycerol 3-phosphate  (cytosol)
   Genes: WP_011526096.1

4. CDP-diacylglycerol synthetase (n-C12:0), EC 2.7.7.41
   CTP + H+ + 1,2-didodecanoyl-sn-glycerol 3-phosphate → CDP-1,2-didodecanoylglycerol + Diphosphate  (cytosol)
   Genes: WP_011526470.1 or WP_011526619.1

5. Phosphatidylglycerol synthase (n-C12:0), EC 2.7.8.5
   CDP-1,2-didodecanoylglycerol + Glycerol 3-phosphate → CMP + H+ + Phosphatidylglycerophosphate (didodecanoyl, n-C12:0)  (cytosol)
   Genes: WP_041817078.1

6. Phosphatidylglycerol phosphate phosphatase (n-C14:0), EC 3.1.3.27
   H2O + Phosphatidylglycerophosphate (didodecanoyl, n-C12:0) → Phosphatidylglycerol (didodecanoyl, n-C12:0) + Phosphate  (cytosol)
   Genes: WP_011526647.1

7. Phosphatidylserine syntase (n-C12:0), EC 2.7.8.8
   CDP-1,2-didodecanoylglycerol + L-Serine → CMP + H+ + Phosphatidylserine (didodecanoyl, n-C12:0)  (cytosol)
   Genes: WP_011526860.1

8. Phosphatidylserine decarboxylase (n-C12:0), EC 4.1.1.65
   H+ + Phosphatidylserine (didodecanoyl, n-C12:0) → CO2 + Phosphatidylethanolamine (didodecanoyl, n-C12:0)  (cytosol)
   Genes: WP_015353782.1

9. Acyl-(acyl carrier protein):phosphate acyltransferase (C14:0)
   H+ + Myristoyl-ACP (n-C14:0ACP) + Phosphate → Acyl carrier protein + Tetradecanoyl-phosphate (n-C14:0)  (cytosol)
   Genes: WP_011526245.1

10. Acyl-phosphate:glycerol-3-phosphate acyltransferase (C14:0)
   Glycerol 3-phosphate + Tetradecanoyl-phosphate (n-C14:0) → 1-tetradecanoyl-sn-glycerol 3-phosphate + H+ + Phosphate  (cytosol)
   Genes: WP_011526280.1

11. 1-tetradecanoyl-sn-glycerol 3-phosphate O-acyltransferase (n-C14:0), EC 2.3.1.51
   1-tetradecanoyl-sn-glycerol 3-phosphate + Myristoyl-ACP (n-C14:0ACP) → Acyl carrier protein + 1,2-ditetradecanoyl-sn-glycerol 3-phosphate  (cytosol)
   Genes: WP_011526096.1

12. CDP-diacylglycerol synthetase (n-C14:0), EC 2.7.7.41
   CTP + H+ + 1,2-ditetradecanoyl-sn-glycerol 3-phosphate → CDP-1,2-ditetradecanoylglycerol + Diphosphate  (cytosol)
   Genes: WP_011526470.1 or WP_011526619.1

13. Phosphatidylglycerol synthase (n-C14:0)
   CDP-1,2-ditetradecanoylglycerol + Glycerol 3-phosphate → CMP + H+ + Phosphatidylglycerophosphate (ditetradecanoyl, n-C14:0)  (cytosol)
   Genes: WP_041817078.1

14. Phosphatidylglycerol phosphate phosphatase (n-C14:0)
   H2O + Phosphatidylglycerophosphate (ditetradecanoyl, n-C14:0) → Phosphatidylglycerol (ditetradecanoyl, n-C14:0) + Phosphate  (cytosol)
   Genes: WP_011526647.1

15. Phosphatidylserine syntase (n-C14:0)
   CDP-1,2-ditetradecanoylglycerol + L-Serine → CMP + H+ + Phosphatidylserine (ditetradecanoyl, n-C14:0)  (cytosol)
   Genes: WP_011526860.1

16. Phosphatidylserine decarboxylase (n-C14:0)
   H+ + Phosphatidylserine (ditetradecanoyl, n-C14:0) → CO2 + Phosphatidylethanolamine (ditetradecanoyl, n-C14:0)  (cytosol)
   Genes: WP_015353782.1

17. Acyl-(acyl carrier protein):phosphate acyltransferase (C14:1)
   H+ + Phosphate + Cis-tetradec-7-enoyl-[acyl-carrier protein] (n-C14:1) → Acyl carrier protein + Tetradecanoyl-phosphate (n-C14:1)  (cytosol)
   Genes: WP_011526245.1

18. Acyl-phosphate:glycerol-3-phosphate acyltransferase (C14:1)
   Glycerol 3-phosphate + Tetradecanoyl-phosphate (n-C14:1) → 1-tetradec-7-enoyl-sn-glycerol 3-phosphate + H+ + Phosphate  (cytosol)
   Genes: WP_011526280.1

19. 1-tetradec-7-enoyl-sn-glycerol 3-phosphate O-acyltransferase (n-C14:1), EC 2.3.1.51
   1-tetradec-7-enoyl-sn-glycerol 3-phosphate + Cis-tetradec-7-enoyl-[acyl-carrier protein] (n-C14:1) → Acyl carrier protein + 1,2-ditetradec-7-enoyl-sn-glycerol 3-phosphate  (cytosol)

20. CDP-diacylglycerol synthetase (n-C14:1), EC 2.7.7.41
   CTP + H+ + 1,2-ditetradec-7-enoyl-sn-glycerol 3-phosphate → CDP-1,2-ditetradec-7-enoylglycerol + Diphosphate  (cytosol)
   Genes: WP_011526470.1

21. Phosphatidylglycerol synthase (n-C14:1)
   CDP-1,2-ditetradec-7-enoylglycerol + Glycerol 3-phosphate → CMP + H+ + Phosphatidylglycerophosphate (ditetradec-7-enoyl, n-C14:1)  (cytosol)
   Genes: WP_041817078.1

22. Phosphatidylglycerol phosphate phosphatase (n-C14:1)
   H2O + Phosphatidylglycerophosphate (ditetradec-7-enoyl, n-C14:1) → Phosphatidylglycerol (ditetradec-7-enoyl, n-C14:1) + Phosphate  (cytosol)
   Genes: WP_011526647.1

23. Phosphatidylserine syntase (n-C14:1)
   CDP-1,2-ditetradec-7-enoylglycerol + L-Serine → CMP + H+ + Phosphatidylserine (ditetradec-7-enoyl, n-C14:1)  (cytosol)
   Genes: WP_011526860.1

24. Phosphatidylserine decarboxylase (n-C14:1)
   H+ + Phosphatidylserine (ditetradec-7-enoyl, n-C14:1) → CO2 + Phosphatidylethanolamine (ditetradec-7-enoyl, n-C14:1)  (cytosol)
   Genes: WP_015353782.1

25. Acyl-(acyl carrier protein):phosphate acyltransferase (C16:0)
   H+ + Palmitoyl-ACP (n-C16:0ACP) + Phosphate → Acyl carrier protein + Hexadecanoyl-phosphate (n-C16:0)  (cytosol)
   Genes: WP_011526245.1

26. Acyl-phosphate:glycerol-3-phosphate acyltransferase (C16:0)
   Glycerol 3-phosphate + Hexadecanoyl-phosphate (n-C16:0) → 1-hexadecanoyl-sn-glycerol 3-phosphate + H+ + Phosphate  (cytosol)
   Genes: WP_011526280.1

27. 1-hexadecanoyl-sn-glycerol 3-phosphate O-acyltransferase (n-C16:0), EC 2.3.1.51
   1-hexadecanoyl-sn-glycerol 3-phosphate + Palmitoyl-ACP (n-C16:0ACP) → Acyl carrier protein + 1,2-dihexadecanoyl-sn-glycerol 3-phosphate  (cytosol)
   Genes: WP_011526096.1

28. CDP-diacylglycerol synthetase (n-C16:0), EC 2.7.7.41
   CTP + H+ + 1,2-dihexadecanoyl-sn-glycerol 3-phosphate → CDP-1,2-dihexadecanoylglycerol + Diphosphate  (cytosol)
   Genes: WP_011526470.1 or WP_011526619.1

29. Phosphatidylglycerol synthase (n-C16:0), EC 2.7.8.5
   CDP-1,2-dihexadecanoylglycerol + Glycerol 3-phosphate → CMP + H+ + Phosphatidylglycerophosphate (dihexadecanoyl, n-C16:0)  (cytosol)
   Genes: WP_041817078.1

30. Phosphatidylglycerol phosphate phosphatase (n-C16:0), EC 3.1.3.27
   H2O + Phosphatidylglycerophosphate (dihexadecanoyl, n-C16:0) → Phosphatidylglycerol (dihexadecanoyl, n-C16:0) + Phosphate  (cytosol)
   Genes: WP_011526647.1

31. Phosphatidylserine syntase (n-C16:0), EC 2.7.8.8
   CDP-1,2-dihexadecanoylglycerol + L-Serine → CMP + H+ + Phosphatidylserine (dihexadecanoyl, n-C16:0)  (cytosol)
   Genes: WP_011526860.1

32. Phosphatidylserine decarboxylase (n-C16:0), EC 4.1.1.65
   H+ + Phosphatidylserine (dihexadecanoyl, n-C16:0) → CO2 + Phosphatidylethanolamine (dihexadecanoyl, n-C16:0)  (cytosol)
   Genes: WP_015353782.1

33. Acyl-(acyl carrier protein):phosphate acyltransferase (C16:1)
   H+ + Cis-hexadec-9-enoyl-[acyl-carrier protein] (n-C16:1) + Phosphate → Acyl carrier protein + Hexadecanoyl-phosphate (n-C16:1)  (cytosol)
   Genes: WP_011526245.1

34. Acyl-phosphate:glycerol-3-phosphate acyltransferase (C16:1)
   Glycerol 3-phosphate + Hexadecanoyl-phosphate (n-C16:1) → 1-hexadec-9-enoyl-sn-glycerol 3-phosphate + H+ + Phosphate  (cytosol)
   Genes: WP_011526280.1

35. 1-hexadec-7-enoyl-sn-glycerol 3-phosphate O-acyltransferase (n-C16:1), EC 2.3.1.51
   1-hexadec-9-enoyl-sn-glycerol 3-phosphate + Cis-hexadec-9-enoyl-[acyl-carrier protein] (n-C16:1) → Acyl carrier protein + 1,2-dihexadec-9-enoyl-sn-glycerol 3-phosphate  (cytosol)
   Genes: WP_011526096.1

36. CDP-diacylglycerol synthetase (n-C16:1), EC 2.7.7.41
   CTP + H+ + 1,2-dihexadec-9-enoyl-sn-glycerol 3-phosphate → CDP-1,2-dihexadec-9-enoylglycerol + Diphosphate  (cytosol)
   Genes: WP_011526470.1 or WP_011526619.1

37. Phosphatidylglycerol synthase (n-C16:1), EC 2.7.8.5
   CDP-1,2-dihexadec-9-enoylglycerol + Glycerol 3-phosphate → CMP + H+ + Phosphatidylglycerophosphate (dihexadec-9-enoyl, n-C16:1)  (cytosol)
   Genes: WP_041817078.1

38. Phosphatidylglycerol phosphate phosphatase (n-C16:1), EC 3.1.3.27
   H2O + Phosphatidylglycerophosphate (dihexadec-9-enoyl, n-C16:1) → Phosphatidylglycerol (dihexadec-9-enoyl, n-C16:1) + Phosphate  (cytosol)
   Genes: WP_011526647.1

39. Phosphatidylserine syntase (n-C16:1), EC 2.7.8.8
   CDP-1,2-dihexadec-9-enoylglycerol + L-Serine → CMP + H+ + Phosphatidylserine (dihexadec-9-enoyl, n-C16:1)  (cytosol)
   Genes: WP_011526860.1

40. Phosphatidylserine decarboxylase (n-C16:1), EC 4.1.1.65
   H+ + Phosphatidylserine (dihexadec-9-enoyl, n-C16:1) → CO2 + Phosphatidylethanolamine (dihexadec-9enoyl, n-C16:1)  (cytosol)
   Genes: WP_015353782.1

41. Acyl-(acyl carrier protein):phosphate acyltransferase (C18:0)
   H+ + Octadecanoyl-ACP (n-C18:0ACP) + Phosphate → Acyl carrier protein + Octadecanoyl-phosphate (n-C18:0)  (cytosol)
   Genes: WP_011526245.1

42. Acyl-phosphate:glycerol-3-phosphate acyltransferase (C18:0)
   Glycerol 3-phosphate + Octadecanoyl-phosphate (n-C18:0) → 1-octadecanoyl-sn-glycerol 3-phosphate + H+ + Phosphate  (cytosol)
   Genes: WP_011526280.1

43. 1-octadecanoyl-sn-glycerol 3-phosphate O-acyltransferase (n-C18:0), EC 2.3.1.51
   1-octadecanoyl-sn-glycerol 3-phosphate + Octadecanoyl-ACP (n-C18:0ACP) → Acyl carrier protein + 1,2-dioctadecanoyl-sn-glycerol 3-phosphate  (cytosol)
   Genes: WP_011526096.1

44. CDP-diacylglycerol synthetase (n-C18:0), EC 2.7.7.41
   CTP + H+ + 1,2-dioctadecanoyl-sn-glycerol 3-phosphate → CDP-1,2-dioctadecanoylglycerol + Diphosphate  (cytosol)
   Genes: WP_011526470.1 or WP_011526619.1

45. Phosphatidylglycerol synthase (n-C18:0), EC 2.7.8.5
   CDP-1,2-dioctadecanoylglycerol + Glycerol 3-phosphate → CMP + H+ + Phosphatidylglycerophosphate (dioctadecanoyl, n-C18:0)  (cytosol)
   Genes: WP_041817078.1

46. Phosphatidylglycerol phosphate phosphatase (n-C18:0), EC 3.1.3.27
   H2O + Phosphatidylglycerophosphate (dioctadecanoyl, n-C18:0) → Phosphatidylglycerol (dioctadecanoyl, n-C18:0) + Phosphate  (cytosol)
   Genes: WP_011526647.1

47. Phosphatidylserine syntase (n-C18:0), EC 2.7.8.8
   CDP-1,2-dioctadecanoylglycerol + L-Serine → CMP + H+ + Phosphatidylserine (dioctadecanoyl, n-C18:0)  (cytosol)
   Genes: WP_011526860.1

48. Phosphatidylserine decarboxylase (n-C18:0), EC 4.1.1.65
   H+ + Phosphatidylserine (dioctadecanoyl, n-C18:0) → CO2 + Phosphatidylethanolamine (dioctadecanoyl, n-C18:0)  (cytosol)
   Genes: WP_015353782.1

49. Acyl-(acyl carrier protein):phosphate acyltransferase (C18:1)
   H+ + Cis-octadec-11-enoyl-[acyl-carrier protein] (n-C18:1) + Phosphate → Acyl carrier protein + Octadecanoyl-phosphate (n-C18:1)  (cytosol)
   Genes: WP_011526245.1

50. Acyl-phosphate:glycerol-3-phosphate acyltransferase (C18:1)
   Glycerol 3-phosphate + Octadecanoyl-phosphate (n-C18:1) → 1-octadec-11-enoyl-sn-glycerol 3-phosphate + H+ + Phosphate  (cytosol)
   Genes: WP_011526280.1

51. 1-octadec-7-enoyl-sn-glycerol 3-phosphate O-acyltransferase (n-C18:1), EC 2.3.1.51
   1-octadec-11-enoyl-sn-glycerol 3-phosphate + Cis-octadec-11-enoyl-[acyl-carrier protein] (n-C18:1) → Acyl carrier protein + 1,2-dioctadec-11-enoyl-sn-glycerol 3-phosphate  (cytosol)
   Genes: WP_011526096.1

52. CDP-diacylglycerol synthetase (n-C18:1), EC 2.7.7.41
   CTP + H+ + 1,2-dioctadec-11-enoyl-sn-glycerol 3-phosphate → CDP-1,2-dioctadec-11-enoylglycerol + Diphosphate  (cytosol)
   Genes: WP_011526470.1 or WP_011526619.1

53. Phosphatidylglycerol synthase (n-C18:1), EC 2.7.8.5
   CDP-1,2-dioctadec-11-enoylglycerol + Glycerol 3-phosphate → CMP + H+ + Phosphatidylglycerophosphate (dioctadec-11-enoyl, n-C18:1)  (cytosol)
   Genes: WP_041817078.1

54. Phosphatidylglycerol phosphate phosphatase (n-C18:1), EC 3.1.3.27
   H2O + Phosphatidylglycerophosphate (dioctadec-11-enoyl, n-C18:1) → Phosphatidylglycerol (dioctadec-11-enoyl, n-C18:1) + Phosphate  (cytosol)
   Genes: WP_011526647.1

55. Phosphatidylserine syntase (n-C18:1), EC 2.7.8.8
   CDP-1,2-dioctadec-11-enoylglycerol + L-Serine → CMP + H+ + Phosphatidylserine (dioctadec-11-enoyl, n-C18:1)  (cytosol)
   Genes: WP_011526860.1

56. Phosphatidylserine decarboxylase (n-C18:1), EC 4.1.1.65
   H+ + Phosphatidylserine (dioctadec-11-enoyl, n-C18:1) → CO2 + Phosphatidylethanolamine (dioctadec-11-enoyl, n-C18:1)  (cytosol)
   Genes: WP_015353782.1

57. Diacylglycerol kinase (n-C12:0)
   1,2-Diacyl-sn-glycerol (didodecanoyl, n-C12:0) + ATP → ADP + H+ + 1,2-didodecanoyl-sn-glycerol 3-phosphate  (cytosol)
   Genes: WP_011526184.1

58. Diacylglycerol kinase (n-C14:0)
   1,2-Diacyl-sn-glycerol (ditetradecanoyl, n-C14:0) + ATP → ADP + H+ + 1,2-ditetradecanoyl-sn-glycerol 3-phosphate  (cytosol)
   Genes: WP_011526184.1

59. Diacylglycerol kinase (n-C14:1)
   1,2-Diacyl-sn-glycerol (ditetradec-7-enoyl, n-C14:1) + ATP → ADP + H+ + 1,2-ditetradec-7-enoyl-sn-glycerol 3-phosphate  (cytosol)
   Genes: WP_011526184.1

60. Diacylglycerol kinase (n-C16:0), EC 2.7.1.107
   1,2-Diacyl-sn-glycerol (dihexadecanoyl, n-C16:0) + ATP → ADP + H+ + 1,2-dihexadecanoyl-sn-glycerol 3-phosphate  (cytosol)
   Genes: WP_011526184.1

61. Diacylglycerol kinase (n-C16:1)
   1,2-Diacyl-sn-glycerol (dihexadec-9-enoyl, n-C16:1) + ATP → ADP + H+ + 1,2-dihexadec-9-enoyl-sn-glycerol 3-phosphate  (cytosol)
   Genes: WP_011526184.1

62. Diacylglycerol kinase (n-C18:0)
   1,2-Diacyl-sn-glycerol (dioctadecanoyl, n-C18:0) + ATP → ADP + H+ + 1,2-dioctadecanoyl-sn-glycerol 3-phosphate  (cytosol)
   Genes: WP_011526184.1

63. Diacylglycerol kinase (n-C18:1)
   1,2-Diacyl-sn-glycerol (dioctadec-11-enoyl, n-C18:1) + ATP → ADP + H+ + 1,2-dioctadec-11-enoyl-sn-glycerol 3-phosphate  (cytosol)
   Genes: WP_011526184.1

64. Lysophospholipase L2 (2-acylglycerophosphotidate, n-C16:1)
   2-hexadec-9-enoyl-sn-glycerol 3-phosphate + H2O → Glycerol 3-phosphate + 2 H+ + Hexadecenoate (n-C16:1)  (cytosol)

65. Glycerol-3-phosphate dehydrogenase (NAD), EC 1.1.1.94
   Glycerol 3-phosphate + NAD+ ⇌ Dihydroxyacetone phosphate + H+ + NADH  (cytosol)
   Genes: WP_011526911.1

66. Lysophospholipase L2 (2-acylglycerophosphoethanolamine, n-C14:1)
   2-Acyl-sn-glycero-3-phosphoethanolamine (n-C14:1) + H2O → Sn-Glycero-3-phosphoethanolamine + H+ + Tetradecenoate (n-C14:1)  (cytosol)

67. Glycerophosphodiester phosphodiesterase (Glycerophosphoethanolamine), EC 3.1.4.46
   Sn-Glycero-3-phosphoethanolamine + H2O → Ethanolamine + Glycerol 3-phosphate + H+  (cytosol)

68. Phosphatidylglycerol phosphate phosphatase (periplasm, n-C14:0), EC 3.1.3.27
   H2O + Phosphatidylglycerophosphate (didodecanoyl, n-C12:0) → Phosphatidylglycerol (didodecanoyl, n-C12:0) + Phosphate  (periplasm)
   Genes: WP_011526647.1

69. Cardiolipin synthase (periplasmic, n-C12:0)
   2 Phosphatidylglycerol (didodecanoyl, n-C12:0) ⇌ Cardiolipin (tetradodecanoyl, n-C12:0) + Glycerol  (periplasm)
   Genes: WP_011526676.1

70. Cardiolipin hydrolase (periplasm, n-C12:0)
   Cardiolipin (tetradodecanoyl, n-C12:0) + H2O → H+ + 1,2-didodecanoyl-sn-glycerol 3-phosphate + Phosphatidylglycerol (didodecanoyl, n-C12:0)  (periplasm)

71. Phosphatidate phosphatase (periplasmic, n-C12:0)
   H2O + 1,2-didodecanoyl-sn-glycerol 3-phosphate → 1,2-Diacyl-sn-glycerol (didodecanoyl, n-C12:0) + Phosphate  (periplasm)

72. Cardiolipin synthase (periplasmic, n-C14:0)
   2 Phosphatidylglycerol (ditetradecanoyl, n-C14:0) ⇌ Cardiolipin (tetratetradecanoyl, n-C14:0) + Glycerol  (periplasm)
   Genes: WP_011526676.1

73. Cardiolipin hydrolase (periplasm, n-C14:0)
   Cardiolipin (tetratetradecanoyl, n-C14:0) + H2O → H+ + 1,2-ditetradecanoyl-sn-glycerol 3-phosphate + Phosphatidylglycerol (ditetradecanoyl, n-C14:0)  (periplasm)

74. Phosphatidate phosphatase (periplasmic, n-C14:0)
   H2O + 1,2-ditetradecanoyl-sn-glycerol 3-phosphate → 1,2-Diacyl-sn-glycerol (ditetradecanoyl, n-C14:0) + Phosphate  (periplasm)

75. Cardiolipin synthase (periplasmic, n-C14:1)
   2 Phosphatidylglycerol (ditetradec-7-enoyl, n-C14:1) ⇌ Cardiolipin (tetratetradec-7-enoyl, n-C14:1) + Glycerol  (periplasm)
   Genes: WP_011526676.1

76. Cardiolipin hydrolase (periplasm, n-C14:1)
   Cardiolipin (tetratetradec-7-enoyl, n-C14:1) + H2O → H+ + 1,2-ditetradec-7-enoyl-sn-glycerol 3-phosphate + Phosphatidylglycerol (ditetradec-7-enoyl, n-C14:1)  (periplasm)

77. Phosphatidate phosphatase (periplasmic, n-C14:1)
   H2O + 1,2-ditetradec-7-enoyl-sn-glycerol 3-phosphate → 1,2-Diacyl-sn-glycerol (ditetradec-7-enoyl, n-C14:1) + Phosphate  (periplasm)

78. Cardiolipin synthase (periplasmic, n-C16:0)
   2 Phosphatidylglycerol (dihexadecanoyl, n-C16:0) ⇌ Cardiolipin (tetrahexadecanoyl, n-C16:0) + Glycerol  (periplasm)
   Genes: WP_011526676.1

79. Cardiolipin hydrolase (periplasm, n-C16:0)
   Cardiolipin (tetrahexadecanoyl, n-C16:0) + H2O → H+ + 1,2-dihexadecanoyl-sn-glycerol 3-phosphate + Phosphatidylglycerol (dihexadecanoyl, n-C16:0)  (periplasm)

80. Phosphatidate phosphatase (periplasmic, n-C16:0), EC 3.1.3.4
   H2O + 1,2-dihexadecanoyl-sn-glycerol 3-phosphate → 1,2-Diacyl-sn-glycerol (dihexadecanoyl, n-C16:0) + Phosphate  (periplasm)

81. Cardiolipin synthase (periplasmic, n-C16:1)
   2 Phosphatidylglycerol (dihexadec-9-enoyl, n-C16:1) ⇌ Cardiolipin (tetrahexadec-9-enoyl, n-C16:1) + Glycerol  (periplasm)
   Genes: WP_011526676.1

82. Cardiolipin hydrolase (periplasm, n-C16:1)
   Cardiolipin (tetrahexadec-9-enoyl, n-C16:1) + H2O → H+ + 1,2-dihexadec-9-enoyl-sn-glycerol 3-phosphate + Phosphatidylglycerol (dihexadec-9-enoyl, n-C16:1)  (periplasm)

83. Phosphatidate phosphatase (periplasmic, n-C16:1)
   H2O + 1,2-dihexadec-9-enoyl-sn-glycerol 3-phosphate → 1,2-Diacyl-sn-glycerol (dihexadec-9-enoyl, n-C16:1) + Phosphate  (periplasm)

84. Phospholipase A1 (phosphatidate, n-C16:1) (periplasm)
   H2O + 1,2-dihexadec-9-enoyl-sn-glycerol 3-phosphate → 2-hexadec-9-enoyl-sn-glycerol 3-phosphate + Hexadecenoate (n-C16:1)  (periplasm)

85. Cardiolipin synthase (periplasmic, n-C18:0)
   2 Phosphatidylglycerol (dioctadecanoyl, n-C18:0) ⇌ Cardiolipin (tetraoctadecanoyl, n-C18:0) + Glycerol  (periplasm)
   Genes: WP_011526676.1

86. Cardiolipin hydrolase (periplasm, n-C18:0)
   Cardiolipin (tetraoctadecanoyl, n-C18:0) + H2O → H+ + 1,2-dioctadecanoyl-sn-glycerol 3-phosphate + Phosphatidylglycerol (dioctadecanoyl, n-C18:0)  (periplasm)

87. Phosphatidate phosphatase (periplasmic, n-C18:0)
   H2O + 1,2-dioctadecanoyl-sn-glycerol 3-phosphate → 1,2-Diacyl-sn-glycerol (dioctadecanoyl, n-C18:0) + Phosphate  (periplasm)

88. Cardiolipin synthase (periplasmic, n-C18:1)
   2 Phosphatidylglycerol (dioctadec-11-enoyl, n-C18:1) ⇌ Cardiolipin (tetraoctadec-11-enoyl, n-C18:1) + Glycerol  (periplasm)
   Genes: WP_011526676.1

89. Cardiolipin hydrolase (periplasm, n-C18:1)
   Cardiolipin (tetraoctadec-11-enoyl, n-C18:1) + H2O → H+ + 1,2-dioctadec-11-enoyl-sn-glycerol 3-phosphate + Phosphatidylglycerol (dioctadec-11-enoyl, n-C18:1)  (periplasm)

90. Phosphatidate phosphatase (periplasmic, n-C18:1)
   H2O + 1,2-dioctadec-11-enoyl-sn-glycerol 3-phosphate → 1,2-Diacyl-sn-glycerol (dioctadec-11-enoyl, n-C18:1) + Phosphate  (periplasm)

91. Phosphatidylglycerol phosphate phosphatase (periplasm, n-C14:0)
   H2O + Phosphatidylglycerophosphate (ditetradecanoyl, n-C14:0) → Phosphatidylglycerol (ditetradecanoyl, n-C14:0) + Phosphate  (periplasm)
   Genes: WP_011526647.1

92. Phosphatidylglycerol phosphate phosphatase (periplasm, n-C14:1)
   H2O + Phosphatidylglycerophosphate (ditetradec-7-enoyl, n-C14:1) → Phosphatidylglycerol (ditetradec-7-enoyl, n-C14:1) + Phosphate  (periplasm)
   Genes: WP_011526647.1

93. Phosphatidylglycerol phosphate phosphatase (periplasm, n-C16:0), EC 3.1.3.27
   H2O + Phosphatidylglycerophosphate (dihexadecanoyl, n-C16:0) → Phosphatidylglycerol (dihexadecanoyl, n-C16:0) + Phosphate  (periplasm)
   Genes: WP_011526647.1

94. Phosphatidylglycerol phosphate phosphatase (periplasm, n-C16:1), EC 3.1.3.27
   H2O + Phosphatidylglycerophosphate (dihexadec-9-enoyl, n-C16:1) → Phosphatidylglycerol (dihexadec-9-enoyl, n-C16:1) + Phosphate  (periplasm)
   Genes: WP_011526647.1

95. Phosphatidylglycerol phosphate phosphatase (periplasm, n-C18:0), EC 3.1.3.27
   H2O + Phosphatidylglycerophosphate (dioctadecanoyl, n-C18:0) → Phosphatidylglycerol (dioctadecanoyl, n-C18:0) + Phosphate  (periplasm)
   Genes: WP_011526647.1

96. Phosphatidylglycerol phosphate phosphatase (periplasm, n-C18:1), EC 3.1.3.27
   H2O + Phosphatidylglycerophosphate (dioctadec-11-enoyl, n-C18:1) → Phosphatidylglycerol (dioctadec-11-enoyl, n-C18:1) + Phosphate  (periplasm)
   Genes: WP_011526647.1

97. Phospholipase A1 (phosphatidylethanolamine, n-C14:1) (periplasm)
   H2O + Phosphatidylethanolamine (ditetradec-7-enoyl, n-C14:1) → 2-Acyl-sn-glycero-3-phosphoethanolamine (n-C14:1) + H+ + Tetradecenoate (n-C14:1)  (periplasm)

98. Phospholipase A2 (phosphatidylethanolamine, n-C12:0) (periplasm)
   H2O + Phosphatidylethanolamine (didodecanoyl, n-C12:0) → 1-Acyl-sn-glycero-3-phosphoethanolamine (n-C12:0) + Dodecanoate (n-C12:0) + H+  (periplasm)

99. Lysophospholipase L1 (2-acylglycerophosphoethanolamine, n-C12:0) (periplasm)
   1-Acyl-sn-glycero-3-phosphoethanolamine (n-C12:0) + H2O → Dodecanoate (n-C12:0) + Sn-Glycero-3-phosphoethanolamine + H+  (periplasm)

100. Phospholipase A2 (phosphatidylethanolamine, n-C14:0) (periplasm)
   H2O + Phosphatidylethanolamine (ditetradecanoyl, n-C14:0) → 1-Acyl-sn-glycero-3-phosphoethanolamine (n-C14:0) + H+ + Tetradecanoate (n-C14:0)  (periplasm)

101. Lysophospholipase L1 (2-acylglycerophosphoethanolamine, n-C14:0) (periplasm)
   1-Acyl-sn-glycero-3-phosphoethanolamine (n-C14:0) + H2O → Sn-Glycero-3-phosphoethanolamine + H+ + Tetradecanoate (n-C14:0)  (periplasm)

102. Phospholipase A2 (phosphatidylethanolamine, n-C16:0) (periplasm)
   H2O + Phosphatidylethanolamine (dihexadecanoyl, n-C16:0) → 1-Acyl-sn-glycero-3-phosphoethanolamine (n-C16:0) + H+ + Hexadecanoate (n-C16:0)  (periplasm)

103. Lysophospholipase L1 (2-acylglycerophosphoethanolamine, n-C16:0) (periplasm)
   1-Acyl-sn-glycero-3-phosphoethanolamine (n-C16:0) + H2O → Sn-Glycero-3-phosphoethanolamine + H+ + Hexadecanoate (n-C16:0)  (periplasm)

104. Phospholipase A2 (phosphatidylethanolamine, n-C18:0) (periplasm)
   H2O + Phosphatidylethanolamine (dioctadecanoyl, n-C18:0) → 1-Acyl-sn-glycero-3-phosphoethanolamine (n-C18:0) + H+ + Octadecanoate (n-C18:0)  (periplasm)

105. Lysophospholipase L1 (2-acylglycerophosphoethanolamine, n-C18:0) (periplasm)
   1-Acyl-sn-glycero-3-phosphoethanolamine (n-C18:0) + H2O → Sn-Glycero-3-phosphoethanolamine + H+ + Octadecanoate (n-C18:0)  (periplasm)

106. Phospholipase A2 (phosphatidylethanolamine, n-C18:1) (periplasm)
   H2O + Phosphatidylethanolamine (dioctadec-11-enoyl, n-C18:1) → 1-Acyl-sn-glycero-3-phosphoethanolamine (n-C18:1) + H+ + Octadecenoate (n-C18:1)  (periplasm)

107. Lysophospholipase L1 (2-acylglycerophosphoethanolamine, n-C18:1) (periplasm)
   1-Acyl-sn-glycero-3-phosphoethanolamine (n-C18:1) + H2O → Sn-Glycero-3-phosphoethanolamine + H+ + Octadecenoate (n-C18:1)  (periplasm)

Genes: WP_011526245.1, WP_011526096.1, WP_011526280.1, WP_011526676.1, WP_011526184.1, WP_011526470.1, WP_011526619.1, WP_011526911.1, WP_011526647.1, WP_041817078.1, WP_015353782.1, WP_011526860.1

Subsystem: Glycerophospholipid metabolism